# X-linked dyserythropoietic anemia

Organism: Mus musculus
Source: Rat Genome Database disease ontology annotations
Evidence codes: ISO sequence orthology

An anemia characterized by early-onset anemia and bone marrow erythroid hypoplasia with variable neutropenia that has material basis in hemizygous splice-site mutation in the GATA1 gene on chromosome Xp11.23. This mutaion impairs expression of the long isoform of GATA1 but expression of a short form is seen.

Genes annotated directly (1):
- Gata1 (GATA binding protein 1): ISO from OMIM; ISO from ClinVar PMID:11809723

Identifier: DOID:0112156
Synonyms: XLANP; X-linked anemia with/without neutropenia and/or platelet abnormalities; X-linked anemia with or without neutropenia and/or platelet abnormalities; X-linked dyserythropoietic anemia with abnormal platelets and neutropenia
Parent terms: is a X-linked recessive disease; is a neutropenia; is a blood platelet disease; is a anemia
